Organism: Capsella grandiflora
Source: PlantRegMap
Method: promoter scan with the factor's binding motif, no further support

Genes with the motif in their promoter (156):
Cagra.0001s0011, Cagra.0003s0015, Cagra.0026s0012, Cagra.0026s0020, Cagra.0026s0021, Cagra.0050s0068, Cagra.0050s0080, Cagra.0050s0081, Cagra.0062s0015, Cagra.0062s0029, Cagra.0084s0085, Cagra.0086s0028, Cagra.0133s0054, Cagra.0202s0007, Cagra.0202s0041, Cagra.0239s0031, Cagra.0263s0014, Cagra.0301s0048, Cagra.0402s0003, Cagra.0402s0075, Cagra.0410s0010, Cagra.0427s0004, Cagra.0434s0039, Cagra.0495s0033, Cagra.0495s0052,
Cagra.0534s0022, Cagra.0538s0001, Cagra.0551s0053, Cagra.0568s0015, Cagra.0568s0173, Cagra.0569s0009, Cagra.0578s0015, Cagra.0605s0111, Cagra.0635s0008, Cagra.0645s0005, Cagra.0666s0001, Cagra.0716s0079, Cagra.0751s0010, Cagra.0769s0014, Cagra.0799s0110, Cagra.0804s0007, Cagra.0807s0026, Cagra.0812s0019, Cagra.0824s0033, Cagra.0839s0009, Cagra.0897s0042, Cagra.0926s0065, Cagra.0926s0114, Cagra.0946s0043, Cagra.0993s0082,
Cagra.0998s0008, Cagra.1013s0044, Cagra.1036s0015, Cagra.1085s0079, Cagra.11220s0005, Cagra.1209s0003, Cagra.1226s0034, Cagra.12428s0002, Cagra.1305s0004, Cagra.13339s0001, Cagra.1364s0004, Cagra.1365s0101, Cagra.1365s0102, Cagra.1365s0126, Cagra.13749s0003, Cagra.1383s0069, Cagra.1383s0080, Cagra.1390s0030, Cagra.1427s0006, Cagra.14303s0003, Cagra.14341s0003, Cagra.15365s0001, Cagra.1561s0056, Cagra.16111s0002, Cagra.16111s0003,
Cagra.1619s0008, Cagra.1626s0035, Cagra.1629s0044, Cagra.1629s0045, Cagra.1629s0081, Cagra.16391s0002, Cagra.1725s0067, Cagra.1725s0143, Cagra.18121s0015, Cagra.1822s0031, Cagra.1905s0001, Cagra.1952s0003, Cagra.1952s0004, Cagra.1960s0006, Cagra.1961s0063, Cagra.1968s0002, Cagra.2179s0037, Cagra.2197s0010, Cagra.2204s0004, Cagra.2213s0007, Cagra.22184s0001, Cagra.2235s0036, Cagra.2252s0010, Cagra.2346s0011, Cagra.2440s0004,
Cagra.24541s0001, Cagra.2471s0030, Cagra.2481s0005, Cagra.2481s0009, Cagra.2622s0029, Cagra.2826s0005, Cagra.2954s0010, Cagra.30236s0001, Cagra.3366s0011, Cagra.3373s0025, Cagra.3380s0008, Cagra.3489s0002, Cagra.3501s0096, Cagra.3501s0121, Cagra.3517s0016, Cagra.3527s0005, Cagra.3691s0005, Cagra.3696s0008, Cagra.3696s0009, Cagra.3957s0015, Cagra.4003s0001, Cagra.4031s0029, Cagra.4268s0004, Cagra.4399s0017, Cagra.4399s0018,
Cagra.4431s0005, Cagra.4518s0001, Cagra.4538s0006, Cagra.4553s0002, Cagra.4849s0020, Cagra.5118s0004, Cagra.5163s0013, Cagra.5180s0003, Cagra.5222s0007, Cagra.5370s0001, Cagra.5414s0010, Cagra.5414s0054, Cagra.5647s0037, Cagra.5954s0021, Cagra.6152s0006, Cagra.6170s0005, Cagra.6170s0008, Cagra.6254s0039, Cagra.6372s0007, Cagra.6420s0002, Cagra.6456s0004, Cagra.6788s0004, Cagra.7053s0011, Cagra.7199s0002, Cagra.7308s0003,
Cagra.7454s0002, Cagra.7458s0001, Cagra.7786s0001, Cagra.8929s0003, Cagra.9217s0014, Cagra.9281s0001

Regulon: Cagra.0876s0005 targets
